Phosphatidylinositol signaling pathway in Alligator mississippiensis

Class: Signal transduction. Proteins placed by automatic annotation (unreviewed entries).

Member. Genes: Y1Q_0006254 (A0A151NXD7)
  1D-myo-inositol 3,4-bisphosphate + H2O = 1D-myo-inositol 3-phosphate + phosphate [RHEA:43388]
  1D-myo-inositol 1,3,4-trisphosphate + H2O = 1D-myo-inositol 1,3-bisphosphate + phosphate [RHEA:43392]
